EMBL GEMs Pseudomonas borbori DSM 17834: genome-scale metabolic model of Pseudomonas borbori DSM 17834
Built automatically with CarveMe from the RefSeq genome (Machado et al. 2018, PMID 30192979).

The model has 1705 reactions, 1182 metabolites and 1089 genes. Metabolites by compartment: cytosol 852, periplasm 194, extracellular space 136.
The model file names no subsystems; reactions are grouped by the subsystem or pathway that their identifiers have in BiGG, VMH, KEGG or MetaCyc, so a group may be only a fragment of its pathway.

Subsystems (reactions, genes):
- Transport, Inner Membrane: 144, 111
- Exchange and demand reactions: 138, 0
- Cell Envelope Biosynthesis: 129, 51
- Cofactor and Prosthetic Group Biosynthesis: 128, 131
- Glycerophospholipid metabolism: 126, 27
- Nucleotide Salvage Pathway: 81, 59
- Alternate Carbon Metabolism: 75, 73
- Transport, Outer Membrane Porin: 74, 10
- Transport: 67, 76
- Membrane Lipid Metabolism: 50, 35
- Arginine and proline metabolism: 42, 44
- Inorganic Ion Transport and Metabolism: 39, 34
- Transport, extracellular: 35, 35
- Lipopolysaccharide Biosynthesis / Recycling: 32, 21
- Oxidative Phosphorylation: 31, 71
- Murein Recycling: 26, 21
- PHAs Metabolism: 24, 5
- Transport, Outer Membrane: 23, 13
- Purine and Pyrimidine Biosynthesis: 23, 25
- Valine, leucine, and isoleucine metabolism: 20, 16
- Reactions with no subsystem: 19, 18
- Tyrosine, Tryptophan, and Phenylalanine Metabolism: 19, 26
- Lysine metabolism: 16, 9
- Glycolysis / Gluconeogenesis: 16, 25
- Histidine metabolism: 16, 18
- Methionine Metabolism: 15, 19
- Cysteine Metabolism: 13, 18
- Threonine and Lysine Metabolism: 13, 18
- Citric Acid Cycle: 12, 19
- Murein Biosynthesis: 12, 9
- Pentose phosphate pathway: 11, 10
- Alanine and Aspartate Metabolism: 10, 17
- Glycine and Serine Metabolism: 10, 16
- Pyruvate metabolism: 9, 13
- Nitrogen metabolism: 8, 10
- Folate Metabolism: 8, 14
- Aromatic Compounds Degradation, B Ketoadipate pathway: 7, 10
- Vitamins and Cofactor Biosynthesis: 7, 5
- 4 hydroxyphenylacetate catabolism: 6, 1
- Carbohydrates and related molecules: 6, 5
- Amino acids and related molecules: 6, 4
- Glutamate metabolism: 6, 9
- Anaplerotic Reactions: 6, 7
- Lipids: 5, 4
- Amino Acid Metabolism: 5, 5
- Methylglyoxal Metabolism: 5, 9
- Aromatic Compound degradation: 5, 3
- Valine, leucine and isoleucine degradation: 5, 4
- Fatty acid activation: 5, 5
- NAD Metabolism: 5, 3
- Sulfur metabolism: 4, 4
- Aromatic Acid Breakdown: 3, 2
- Fatty Acid Degradation: 3, 6
- TCA cycle: 3, 4
- Purine metabolism: 3, 1
- Glycine, serine and threonine metabolism: 3, 4
- Other Amino Acid Metabolism: 3, 5
- Pyrimidine metabolism: 3, 3
- Folate biosynthesis: 3, 2
- Pyrimidine catabolism: 3, 3
- Energy Metabolism: 3, 2
- Putative Transporters: 3, 2
- Glyoxylate Metabolism: 3, 4
- Glyoxylate and dicarboxylate metabolism: 3, 7
- Glycine, serine, alanine, and threonine metabolism: 3, 3
- Propanoate metabolism: 2, 5
- Nucleotides and nucleic acids: 2, 2
- Nucleotide Metabolism: 2, 1
- Glycerolipid metabolism: 2, 4
- Alternate Carbon and Nitrogen source, Amines and Polyamines Metabolism: 2, 3
- Butanoate metabolism: 2, 3
- Membrane bioenergetics: 2, 1
- Riboflavin metabolism: 2, 3
- Central Metabolism: 2, 6
- Galactose metabolism: 2, 0
- Glutathione metabolism: 2, 6
- Biomass and maintenance functions: 2, 4
- Gluconeogenesis: 2, 4
- Respiration: 2, 2
- Benzoate degradation: 1, 3
- Urea cycle and metabolism of amino groups: 1, 1
- Aminosugars metabolism: 1, 0
- Thiamine metabolism: 1, 0
- IMP Biosynthesis: 1, 2
- Redox Metabolism: 1, 2
- Ubiquinone Biosynthesis: 1, 1
- Starch metabolism: 1, 1
- Transport, ABC system: 1, 2
- UTP/CTP de novo Synthesis: 1, 1
- Tetrahydrobiopterin: 1, 0
- Methane metabolism: 1, 4
- Wood Ljungadhl Pathway: 1, 2
- Glycolysis: 1, 0
- Membrane Metabolism: 1, 0
- Glycogen Metabolism: 1, 1
- Calvin cycle/Pentose phosphate pathway: 1, 1
- Tyrosine metabolism: 1, 1
- Terpenoid backbone biosynthesis: 1, 1
- Channel-type facilitator: 1, 4
- Starch and sucrose metabolism: 1, 1
- Polyprenyl Metabolism: 1, 1
- Nicotinate and nicotinamide metabolism: 1, 1
- Other: 1, 0
- Homogentisate Pathway: 1, 1
- Fatty Acid Metabolism: 1, 0
- Raffinose Metabolism: 1, 1
- Alternate Carbon source: 1, 1
- Nucleotides: 1, 2
- Cofactor Metabolism: 1, 0
- Alanine, aspartate and glutamate metabolism: 1, 1
- Oxidoreduction of electron transfer metabolites: 1, 1
- SUCC transport: 1, 1
- Lipopolysaccharide biosynthesis: 1, 1
- Cofactor and Prosthetic Group Metabolism: 1, 4
- Tryptophan metabolism: 1, 2
- Aminosugar metabolism: 1, 1
- Aromatic Compounds Degradation, Toluene Pathway: 1, 2

Biomass reaction Biomass reaction: 0.000215957 10-Formyltetrahydrofolate + 0.497466 L-Alanine + 0.000215957 S-Adenosyl-L-methionine + 0.286451 L-Arginine + 0.233442 L-Asparagine + 0.233442 L-Aspartate + 52.4155 ATP + 0.00504062 Calcium + 0.00504062 Chloride + 0.000557809 Coenzyme A + 9.68419e-05 Co2+ + 0.129292 CTP + 0.000686609 Cu2+ + 0.0886878 L-Cysteine + 0.0253397 DATP + 0.0261638 DCTP + 0.0261638 DGTP + 0.0253397 DTTP + 0.000215957 Flavin adenine dinucleotide oxidized + 0.00650293 Fe2+ + 0.00756142 Fe3+ + 0.254849 L-Glutamine + 0.254849 L-Glutamate + 0.59329 Glycine + 0.208303 GTP + 47.0666 H2O + 0.0917461 L-Histidine + 0.281354 L-Isoleucine + 0.189029 Potassium + 0.436303 L-Leucine + 0.332324 L-Lysine + 0.148832 L-Methionine + 0.00840103 Magnesium + 0.000215957 5,10-Methylenetetrahydrofolate + 0.000669178 Mn2+ + 9.68419e-05 Menaquinol 8 + 0.00177318 Nicotinamide adenine dinucleotide + 0.000432883 Nicotinamide adenine dinucleotide phosphate + 0.179414 L-Phenylalanine + 0.214074 L-Proline + 0.000215957 Pyridoxal 5'-phosphate + 0.000215957 Riboflavin + 0.208977 L-Serine + 0.004201 Sulfate + 0.000215957 5,6,7,8-Tetrahydrofolate + 0.000215957 Thiamine diphosphate + 0.245675 L-Threonine + 0.0550478 L-Tryptophan + 0.133541 L-Tyrosine + 0.0968419 Undecaprenyl-diphospho-N-acetylmuramoyl-(N-acetylglucosamine)-L-ala-D-glu-meso-2,6-diaminopimeloyl-D-ala-D-ala + 0.139553 UTP + 0.409798 L-Valine + 0.000330231 Zinc => 52.2462 ADP + 52.2462 H+ + 52.242 Phosphate + 0.749462 Diphosphate